MapMan bin: Protein modification > methylation > type-II arginine N-methyltransferase (PRMT7)
Species: Olea europaea
Database: MapMan bin assignment (PLAZA 5.0)
Identifier: 18.10.3
Parent bin: Protein modification > methylation

Genes assigned to this bin (1):
- Oeu020426.1
